Taurine and hypotaurine metabolism in Ixodes scapularis
Subsystem of Path2Models BMID000000141929, a genome-scale metabolic model of Ixodes scapularis. It holds 7 reactions and 9 genes.
The model assigns no subsystems; reactions are grouped by the KEGG pathway of their KEGG reaction, so a group may be only a fragment of its pathway. Arrows are two-way because the pipeline did not curate directions.

1. L-glutamate:NAD+ oxidoreductase (deaminating) (MNXR32818_i), EC 1.4.1.2, 1.4.1.3, 1.4.1.4
   H2O + NAD(+) + L-glutamate ⇌ H(+) + NADH(2-) + NH4(+) + 2-oxoglutarate  (intracellular)
   Genes: IscW_ISCW000393 or IscW_ISCW005873
   KEGG R00243

2. L-Alanine:NAD+ oxidoreductase (deaminating) (MNXR621_i), EC 1.4.1.1
   H2O + L-alanine zwitterion + NAD(+) ⇌ H(+) + NADH(2-) + NH4(+) + pyruvate  (intracellular)
   Genes: IscW_ISCW013629 or IscW_ISCW020823
   KEGG R00396

3. L-Cysteine:oxygen oxidoreductase (MNXR1352_i), EC 1.13.11.20
   H(+) + 3-sulfino-L-alanine ⇌ dioxygen + L-cysteine zwitterion  (intracellular)
   Genes: IscW_ISCW008991
   KEGG R00893

4. Cysteamine:oxygen oxidoreductase (MNXR1342_i), EC 1.13.11.19
   H(+) + hypotaurine zwitterion ⇌ cysteaminium + dioxygen  (intracellular)
   Genes: IscW_ISCW024001
   KEGG R02467

5. 3-Sulfo-L-alanine carboxy-lyase (taurine-forming) (MNXR3211_i), EC 4.1.1.-, 4.1.1.15, 4.1.1.29
   H(+) + L-cysteate(1-) ⇌ CO(2) + taurine  (intracellular)
   Genes: IscW_ISCW014530
   KEGG R01682

6. 3-Sulfino-L-alanine carboxy-lyase (MNXR215_i), EC 4.1.1.15, 4.1.1.29
   H(+) + 3-sulfino-L-alanine ⇌ CO(2) + hypotaurine zwitterion  (intracellular)
   Genes: IscW_ISCW014530
   KEGG R02466

7. (5-L-glutamyl)-peptide:taurine 5-glutamyltransferase (MNXR59275_i), EC 2.3.2.2
   taurine + (5-L-Glutamyl)-peptide ⇌ a peptide + 5-Glutamyl-taurine  (intracellular)
   Genes: IscW_ISCW003297 or IscW_ISCW009859
   KEGG R01687